A KEGG organism pathway
Organism: Bordetella flabilis (Prokaryotes > Bacteria > Betaproteobacteria > Bordetella)
The steps and any description are KEGG's general ones. This genome's genes are matched to them by orthology.

Reactions:
- Anthranilate => Catechol. Anthranilate + Oxygen + NADH + H+ <=> Catechol + Ammonia + CO2 + NAD+ (R00823, EC 1.14.12.1). Catalysed by anthranilate 1,2-dioxygenase large subunit: BAU07_14170; anthranilate 1,2-dioxygenase small subunit: BAU07_14175.
- Anthranilate => Catechol. Anthranilate + Oxygen + NADPH + H+ <=> Catechol + Ammonia + CO2 + NADP+ (R00825, EC 1.14.12.1). Catalysed by anthranilate 1,2-dioxygenase large subunit: BAU07_14170; anthranilate 1,2-dioxygenase small subunit: BAU07_14175.
- 2,3-Dihydroxybenzoate => Catechol. 2,3-Dihydroxybenzoate <=> Catechol + CO2 (R00821, EC 4.1.1.46). Catalysed by 2,3-dihydroxybenzoate decarboxylase: BAU07_14205.
- Anthranilate => Anthraniloyl-CoA. ATP + Anthranilate + CoA <=> AMP + Diphosphate + Anthraniloyl-CoA (R00982, EC 6.2.1.32). Catalysed by 2-aminobenzoate-CoA ligase: BAU07_22925.
- Anthraniloyl-CoA => 2-Amino-5-oxocyclohex-1-enecarbonyl-CoA. Anthraniloyl-CoA + Oxygen + 2 NADH + 2 H+ <=> 2-Amino-5-oxocyclohex-1-enecarbonyl-CoA + H2O + 2 NAD+ (R03998, EC 1.14.13.40). Catalysed by anthraniloyl-CoA monooxygenase: BAU07_22945.
- Anthraniloyl-CoA => 2-Amino-5-oxocyclohex-1-enecarbonyl-CoA. Anthraniloyl-CoA + Oxygen + 2 NADPH + 2 H+ <=> 2-Amino-5-oxocyclohex-1-enecarbonyl-CoA + H2O + 2 NADP+ (R03999, EC 1.14.13.40). Catalysed by anthraniloyl-CoA monooxygenase: BAU07_22945.
- Benzoyl phosphate => Benzoate. Benzoyl phosphate + H2O <=> Benzoate + Orthophosphate (R01421, EC 3.6.1.7). Catalysed by acylphosphatase: BAU07_00245.
- Benzoate => Benzoyl-CoA. ATP + Benzoate + CoA <=> AMP + Diphosphate + Benzoyl-CoA (R01422, EC 6.2.1.25). Catalysed by benzoate-CoA ligase: BAU07_21260.
- Vanillate => 3,4-Dihydroxybenzoate. Vanillate + Oxygen + NADH + H+ <=> 3,4-Dihydroxybenzoate + NAD+ + H2O + Formaldehyde (R05274, EC 1.14.13.82). Catalysed by vanillate monooxygenase ferredoxin subunit: BAU07_15820.
- (S)-4-Hydroxymandelate => 4-Hydroxyphenylglyoxylate. (S)-4-Hydroxymandelate + Acceptor <=> 4-Hydroxyphenylglyoxylate + Reduced acceptor (R04160, EC 1.1.99.31). Catalysed by (S)-mandelate dehydrogenase: BAU07_00075.
- (S)-Mandelate => alpha-Oxo-benzeneacetic acid. (S)-Mandelate + FMN <=> alpha-Oxo-benzeneacetic acid + Reduced FMN (R07664, EC 1.1.99.31). Catalysed by (S)-mandelate dehydrogenase: BAU07_00075.
- Phenol => 4-Hydroxybenzoate. 4-Hydroxybenzoate <=> Phenol + CO2 (R01238, EC 4.1.1.61). Catalysed by flavin prenyltransferase: BAU07_23920.
- Crotonoyl-CoA => (S)-3-Hydroxybutanoyl-CoA. (S)-3-Hydroxybutanoyl-CoA <=> Crotonoyl-CoA + H2O (R03026, EC 4.2.1.17). Catalysed by enoyl-CoA hydratase: BAU07_23880.
- Benzamide => Benzoate. Benzamide + H2O <=> Benzoate + Ammonia (R05590, EC 3.5.1.4). Catalysed by amidase: BAU07_04970, BAU07_20370, BAU07_20490, BAU07_22165.
- 2-Pyrone-4,6-dicarboxylate => (1E)-4-Oxobut-1-ene-1,2,4-tricarboxylate. 2-Pyrone-4,6-dicarboxylate + H2O <=> (1E)-4-Oxobut-1-ene-1,2,4-tricarboxylate (R04277, EC 3.1.1.57). Catalysed by 2-pyrone-4,6-dicarboxylate lactonase: BAU07_03750, BAU07_04035, BAU07_04450, BAU07_16320, BAU07_19595.
- Links 4-Nitrobenzoate and 4-Hydroxylaminobenzoate. 4-Nitrobenzoate + 2 NADPH + 2 H+ <=> 4-Hydroxylaminobenzoate + 2 NADP+ + H2O (R13557, EC 1.7.1.-). Catalysed by 4-nitrobenzoate reductase: BAU07_25925.
- Links 4-Hydroxylaminobenzoate and 3,4-Dihydroxybenzoate. 4-Hydroxylaminobenzoate + H2O <=> 3,4-Dihydroxybenzoate + Ammonia (R13558, EC 4.3.3.-). Catalysed by 4-hydroxylaminobenzoate lyase: BAU07_22470.

Other genes on the map:
- BAU07_13705: hypothetical protein [K18383; EC 4.1.2.61]
- BAU07_13710: hypothetical protein [K18383; EC 4.1.2.61]

Name of this pathway: Aminobenzoate degradation - Bordetella flabilis
KEGG pathway bfz00627
Class: Metabolism > Xenobiotics biodegradation and metabolism
